Organism: Staphylococcus shinii. Proteins placed by automatic annotation (unreviewed entries).

Sub-pathway: D-ribose 5-phosphate from beta-D-ribopyranose
Step 1 of 2: D-ribose pyranase (EC 5.4.99.62). Genes: rbsD (BU112_10800, A0A418IDN4)
  beta-D-ribopyranose = beta-D-ribofuranose [RHEA:25432]
Step 2 of 2: ribokinase (EC 2.7.1.15). Genes: rbsK (BU112_04750, A0A418IGY4)
  D-ribose + ATP = D-ribose 5-phosphate + ADP + H(+) [RHEA:13697]

Pathway: D-ribose degradation (carbohydrate metabolism) in Staphylococcus shinii.
